Cell cycle organisation > cell cycle control > cyclin-dependent regulation > cyclin activities > cyclin (CYL1)
Lotus japonicus, MapMan bin assignment (PLAZA 5.0)

Identifier: 13.1.1.1.10
Parent bin: Cell cycle organisation > cell cycle control > cyclin-dependent regulation > cyclin activities

Genes assigned to this bin (1):
- Lj2g0023089
